Organism: Methanobrevibacter woesei. Proteins placed by automatic annotation (unreviewed entries).

Sub-pathway: UDP-alpha-D-glucuronate from UDP-alpha-D-glucose
Step 1 of 1: UDP-glucose 6-dehydrogenase (EC 1.1.1.22). Genes: tuaD (MBBWO_01650, A0A2U1S9G8)
  UDP-alpha-D-glucose + 2 NAD(+) + H2O = UDP-alpha-D-glucuronate + 2 NADH + 3 H(+) [RHEA:23596]

Pathway: UDP-alpha-D-glucuronate biosynthesis (nucleotide-sugar biosynthesis) in Methanobrevibacter woesei.
